A KEGG organism pathway
Organism: Alkalimarinus alittae (Prokaryotes > Bacteria > other Gammaproteobacteria > Alkalimarinus)
Derived from the reference map by orthology, which does not show that the pathway is active here.

Reactions:
* Geranoyl-CoA => 3-(4-Methylpent-3-en-1-yl)pent-2-enedioyl-CoA. ATP + Geranoyl-CoA + HCO3- <=> ADP + Orthophosphate + 3-(4-Methylpent-3-en-1-yl)pent-2-enedioyl-CoA (R03494, EC 6.4.1.5). Catalysed by geranyl-CoA carboxylase alpha subunit: NKI27_15120; geranyl-CoA carboxylase beta subunit: NKI27_15105.
* 3-(4-Methylpent-3-en-1-yl)pent-2-enedioyl-CoA => 3-Hydroxy-3-(4-methylpent-3-en-1-yl)glutaryl-CoA. 3-Hydroxy-3-(4-methylpent-3-en-1-yl)glutaryl-CoA <=> 3-(4-Methylpent-3-en-1-yl)pent-2-enedioyl-CoA + H2O (R03493, EC 4.2.1.57). Catalysed by isohexenylglutaconyl-CoA hydratase: NKI27_15115.
* 3-Hydroxy-3-(4-methylpent-3-en-1-yl)glutaryl-CoA => 7-Methyl-3-oxo-6-octenoyl-CoA. 3-Hydroxy-3-(4-methylpent-3-en-1-yl)glutaryl-CoA <=> 7-Methyl-3-oxo-6-octenoyl-CoA + Acetate (R08090, EC 4.1.3.4). Catalysed by hydroxymethylglutaryl-CoA lyase: NKI27_10195.
* 7-Methyl-3-oxo-6-octenoyl-CoA => 5-Methylhex-4-enoyl-CoA. 7-Methyl-3-oxo-6-octenoyl-CoA + CoA <=> 5-Methylhex-4-enoyl-CoA + Acetyl-CoA (R08091, EC 2.3.1.16). Catalysed by acetyl-CoA acyltransferase: fadA (NKI27_08375).
* (2E)-5-Methylhexa-2,4-dienoyl-CoA => 3-Hydroxy-5-methylhex-4-enoyl-CoA. (2E)-5-Methylhexa-2,4-dienoyl-CoA + H2O <=> 3-Hydroxy-5-methylhex-4-enoyl-CoA (R08093, EC 4.2.1.17). Catalysed by 3-hydroxyacyl-CoA dehydrogenase / enoyl-CoA hydratase / 3-hydroxybutyryl-CoA epimerase: NKI27_12605; 3-hydroxyacyl-CoA dehydrogenase / enoyl-CoA hydratase / 3-hydroxybutyryl-CoA epimerase / enoyl-CoA isomerase: fadB (NKI27_08370).
* 3-Hydroxy-5-methylhex-4-enoyl-CoA => 5-Methyl-3-oxo-4-hexenoyl-CoA. 3-Hydroxy-5-methylhex-4-enoyl-CoA + NAD+ <=> 5-Methyl-3-oxo-4-hexenoyl-CoA + NADH + H+ (R08094, EC 1.1.1.35). Catalysed by 3-hydroxyacyl-CoA dehydrogenase / enoyl-CoA hydratase / 3-hydroxybutyryl-CoA epimerase: NKI27_12605; 3-hydroxyacyl-CoA dehydrogenase / enoyl-CoA hydratase / 3-hydroxybutyryl-CoA epimerase / enoyl-CoA isomerase: fadB.
* 5-Methyl-3-oxo-4-hexenoyl-CoA => 3-Methylcrotonyl-CoA. 5-Methyl-3-oxo-4-hexenoyl-CoA + CoA <=> 3-Methylcrotonyl-CoA + Acetyl-CoA (R08095, EC 2.3.1.16). Catalysed by acetyl-CoA acyltransferase: fadA.
* cis-2-Methyl-5-isopropylhexa-2,5-dienoyl-CoA => 3-Hydroxy-2,6-dimethyl-5-methylene-heptanoyl-CoA. cis-2-Methyl-5-isopropylhexa-2,5-dienoyl-CoA + H2O <=> 3-Hydroxy-2,6-dimethyl-5-methylene-heptanoyl-CoA (R06411, EC 4.2.1.17). Catalysed by 3-hydroxyacyl-CoA dehydrogenase / enoyl-CoA hydratase / 3-hydroxybutyryl-CoA epimerase: NKI27_12605; 3-hydroxyacyl-CoA dehydrogenase / enoyl-CoA hydratase / 3-hydroxybutyryl-CoA epimerase / enoyl-CoA isomerase: fadB.
* trans-2-Methyl-5-isopropylhexa-2,5-dienoyl-CoA => 3-Hydroxy-2,6-dimethyl-5-methylene-heptanoyl-CoA. trans-2-Methyl-5-isopropylhexa-2,5-dienoyl-CoA + H2O <=> 3-Hydroxy-2,6-dimethyl-5-methylene-heptanoyl-CoA (R06412, EC 4.2.1.17). Catalysed by 3-hydroxyacyl-CoA dehydrogenase / enoyl-CoA hydratase / 3-hydroxybutyryl-CoA epimerase: NKI27_12605; 3-hydroxyacyl-CoA dehydrogenase / enoyl-CoA hydratase / 3-hydroxybutyryl-CoA epimerase / enoyl-CoA isomerase: fadB.
* Links (R)-(+)-Citronellal and Citronellate. (R)-(+)-Citronellal + NAD+ + H2O <=> Citronellate + NADH + H+ (R08087, EC 1.2.1.-). Catalysed by citronellol/citronellal dehydrogenase: NKI27_15100; citronellol/citronellal dehydrogenase: NKI27_15125.
* Citronellate => Citronellyl-CoA. Citronellate + CoA + ATP <=> Citronellyl-CoA + AMP + Diphosphate (R08088, EC 6.2.1.-). Catalysed by citronellyl-CoA synthetase: NKI27_03175.
* Citronellyl-CoA => Geranoyl-CoA. Citronellyl-CoA + Acceptor <=> Geranoyl-CoA + Reduced acceptor (R08089, EC 1.3.99.-). Catalysed by citronellyl-CoA dehydrogenase: NKI27_15110.
* Links (S)-(-)-Citronellal and Citronellate. (S)-(-)-Citronellal + NAD+ + H2O <=> Citronellate + NADH + H+ (R08096, EC 1.2.1.-). Catalysed by citronellol/citronellal dehydrogenase: NKI27_15100; citronellol/citronellal dehydrogenase: NKI27_15125.
* Links beta-Citronellol and (R)-(+)-Citronellal. beta-Citronellol + NAD+ <=> (R)-(+)-Citronellal + NADH + H+ (R10125, EC 1.1.1.-). Catalysed by citronellol/citronellal dehydrogenase: NKI27_15100; citronellol/citronellal dehydrogenase: NKI27_15125.
* Links (-)-Citronellol and (S)-(-)-Citronellal. (-)-Citronellol + NAD+ <=> (S)-(-)-Citronellal + NADH + H+ (R10126, EC 1.1.1.-). Catalysed by citronellol/citronellal dehydrogenase: NKI27_15100; citronellol/citronellal dehydrogenase: NKI27_15125.

Name of this pathway: Pinene, camphor and geraniol degradation - Alkalimarinus alittae
KEGG pathway alkm00907
Class: Metabolism > Metabolism of terpenoids and polyketides
